Pathway: Base excision repair - Piezobacter thermophilus JCM 14636
KEGG pathway pthr03410
Organism: Piezobacter thermophilus JCM 14636 (Prokaryotes > Bacteria > Alphaproteobacteria > Rhodobacterales)
Derived from the reference map by orthology, which does not show that the pathway is active here.
Only part of this genome's gene assignments is listed here.
Class: Genetic Information Processing > Replication and repair

[Genes]
mutM (JCM14636_04840): formamidopyrimidine-DNA glycosylase [K10563; EC 3.2.2.23, 4.2.99.18]
